# Cysteine and methionine metabolism - Malassezia restricta
KEGG pathway mrt00270
Organism: Malassezia restricta (Eukaryotes > Fungi > Basidiomycetes > Malasseziomycetes)
Projected from a reference pathway through KEGG orthologs, so not all of it need apply to this organism.
Class: Metabolism > Amino acid metabolism

[Methionine biosynthesis, aspartate => homoserine => methionine (module M00017, partly present)]
Step 1: L-Aspartate => 4-Phospho-L-aspartate. ATP + L-Aspartate <=> ADP + 4-Phospho-L-aspartate (R00480, EC 2.7.2.4). Catalysed by aspartate kinase: MRET_1880.
Step 2: 4-Phospho-L-aspartate => L-Aspartate 4-semialdehyde. L-Aspartate 4-semialdehyde + Orthophosphate + NADP+ <=> 4-Phospho-L-aspartate + NADPH + H+ (R02291, EC 1.2.1.11). Catalysed by aspartate-semialdehyde dehydrogenase: MRET_1705.
Step 3: L-Aspartate 4-semialdehyde <=> L-Homoserine. L-Homoserine + NAD+ <=> L-Aspartate 4-semialdehyde + NADH + H+ (R01773, EC 1.1.1.3). Catalysed by homoserine dehydrogenase: MRET_3234. Alternatively: L-Homoserine + NADP+ <=> L-Aspartate 4-semialdehyde + NADPH + H+ (R01775, EC 1.1.1.3). Catalysed by homoserine dehydrogenase: MRET_3234.
Step 4: L-Homoserine <=> O-Succinyl-L-homoserine. Succinyl-CoA + L-Homoserine <=> CoA + O-Succinyl-L-homoserine (R01777, EC 2.3.1.46). Catalysed by homoserine O-acetyltransferase/O-succinyltransferase: MRET_4132.
Step 5: O-Succinyl-L-homoserine => L-Cystathionine. O-Succinyl-L-homoserine + L-Cysteine <=> L-Cystathionine + Succinate (R03260, EC 2.5.1.48). Catalysed by cystathionine gamma-synthase: MRET_2354.
Step 6: From the product of step 3: L-Homoserine => O-Phospho-L-homoserine. ATP + L-Homoserine <=> ADP + O-Phospho-L-homoserine (R01771, EC 2.7.1.39). Catalysed by homoserine kinase: MRET_0917.
Step 7: O-Phospho-L-homoserine => L-Cystathionine. Reaction R13363. No gene is listed for this step.
Step 8: L-Cystathionine => L-Homocysteine. Reaction R01286. No gene is listed for this step.
Step 9: L-Homocysteine => L-Methionine. 5-Methyltetrahydropteroyltri-L-glutamate + L-Homocysteine <=> Tetrahydropteroyltri-L-glutamate + L-Methionine (R04405, EC 2.1.1.14). Catalysed by 5-methyltetrahydropteroyltriglutamate--homocysteine methyltransferase: MRET_2837.

[Methionine degradation (module M00035, partly present)]
Step 1: L-Methionine => S-Adenosyl-L-methionine. Orthophosphate + Diphosphate + S-Adenosyl-L-methionine <=> ATP + L-Methionine + H2O (R00177, EC 2.5.1.6). Catalysed by S-adenosylmethionine synthetase: MRET_1679, MRET_3654.
Step 2: S-Adenosyl-L-methionine => S-Adenosyl-L-homocysteine. Reaction R04858. No gene is listed for this step.
Step 3: S-Adenosyl-L-homocysteine => L-Homocysteine. S-Adenosyl-L-homocysteine + H2O <=> Adenosine + L-Homocysteine (R00192, EC 3.13.2.1). Catalysed by adenosylhomocysteinase: MRET_1217.
Step 4: L-Serine + L-Homocysteine => L-Cystathionine. Reaction R01290. No gene is listed for this step.

[Further reactions]
S-Adenosyl-L-methionine => S-Adenosylmethioninamine. S-Adenosyl-L-methionine + H+ <=> S-Adenosylmethioninamine + CO2 (R00178, EC 4.1.1.50). Catalysed by S-adenosylmethionine decarboxylase: MRET_2359.
S-Adenosylmethioninamine => 5'-Methylthioadenosine. S-Adenosylmethioninamine + Putrescine <=> 5'-Methylthioadenosine + Spermidine (R01920, EC 2.5.1.16). Catalysed by spermidine synthase / saccharopine dehydrogenase (NADP+, L-glutamate-forming): MRET_3829.
5'-Methylthioadenosine => S-Methyl-5-thio-D-ribose 1-phosphate. 5'-Methylthioadenosine + Orthophosphate <=> Adenine + S-Methyl-5-thio-D-ribose 1-phosphate (R01402, EC 2.4.2.28). Catalysed by 5'-methylthioadenosine phosphorylase: MRET_3517.
O-Acetyl-L-serine + Hydrogen sulfide => L-Cysteine. O-Acetyl-L-serine + Hydrogen sulfide <=> L-Cysteine + Acetate (R00897, EC 2.5.1.47). Catalysed by cysteine synthase: MRET_0689, MRET_2195; O-acetylhomoserine/O-acetylserine sulfhydrylase: MRET_1526.
L-Homoserine => O-Acetyl-L-homoserine. Acetyl-CoA + L-Homoserine <=> CoA + O-Acetyl-L-homoserine (R01776, EC 2.3.1.31). Catalysed by homoserine O-acetyltransferase/O-succinyltransferase: MRET_4132.
O-Acetyl-L-homoserine => L-Homocysteine. O-Acetyl-L-homoserine + Thiosulfate + Thioredoxin + H+ <=> L-Homocysteine + Sulfite + Thioredoxin disulfide + Acetate (R02026). Catalysed by cystathionine gamma-synthase: MRET_2354.
O-Acetyl-L-homoserine => L-Cystathionine. O-Acetyl-L-homoserine + L-Cysteine <=> L-Cystathionine + Acetate (R03217, EC 2.5.1.48). Catalysed by cystathionine gamma-synthase: MRET_2354.
O-Succinyl-L-homoserine => 2-Oxobutanoate. O-Succinyl-L-homoserine + H2O <=> 2-Oxobutanoate + Succinate + Ammonia (R00999, EC 2.5.1.48). Catalysed by cystathionine gamma-synthase: MRET_2354.
2-Oxobutanoate <=> (S)-2-Aminobutanoate. (S)-2-Aminobutanoate + 2-Oxoglutarate <=> 2-Oxobutanoate + L-Glutamate (R10991, EC 2.6.1.42). Catalysed by branched-chain amino acid aminotransferase: MRET_1885.
(S)-2-Aminobutanoate => gamma-L-Glutamyl-L-2-aminobutyrate. ATP + L-Glutamate + (S)-2-Aminobutanoate <=> ADP + Orthophosphate + gamma-L-Glutamyl-L-2-aminobutyrate (R10993, EC 6.3.2.2). Catalysed by glutamate---cysteine ligase catalytic subunit: MRET_0457.
gamma-L-Glutamyl-L-2-aminobutyrate => Ophthalmate. ATP + gamma-L-Glutamyl-L-2-aminobutyrate + Glycine <=> ADP + Orthophosphate + Ophthalmate (R10994, EC 6.3.2.3). Catalysed by glutathione synthase: MRET_0087.
O-Succinyl-L-homoserine => L-Homocysteine. O-Succinyl-L-homoserine + Hydrogen sulfide <=> L-Homocysteine + Succinate (R01288, EC 2.5.1.48). Catalysed by cystathionine gamma-synthase: MRET_2354.
3-Sulfino-L-alanine => 3-Sulfinylpyruvate. 3-Sulfino-L-alanine + 2-Oxoglutarate <=> 3-Sulfinylpyruvate + L-Glutamate (R02619, EC 2.6.1.1). Catalysed by aspartate aminotransferase, cytoplasmic: MRET_0908; aspartate aminotransferase, mitochondrial: MRET_2638.
Mercaptopyruvate => Pyruvate. Mercaptopyruvate + Thioredoxin <=> Hydrogen sulfide + Pyruvate + Thioredoxin disulfide (R03105, EC 2.8.1.2). Catalysed by thiosulfate/3-mercaptopyruvate sulfurtransferase: MRET_2806.
L-Cysteine <=> Mercaptopyruvate. L-Cysteine + 2-Oxoglutarate <=> Mercaptopyruvate + Glutamate (R00896, EC 2.6.1.1). Catalysed by aspartate aminotransferase, cytoplasmic: MRET_0908; aspartate aminotransferase, mitochondrial: MRET_2638.
L-Cysteate <=> 3-Sulfopyruvate. L-Cysteate + 2-Oxoglutarate <=> 3-Sulfopyruvate + L-Glutamate (R02433, EC 2.6.1.1). Catalysed by aspartate aminotransferase, cytoplasmic: MRET_0908; aspartate aminotransferase, mitochondrial: MRET_2638.
O-Phospho-L-serine <=> 3-Phosphonooxypyruvate. O-Phospho-L-serine + 2-Oxoglutarate <=> 3-Phosphonooxypyruvate + L-Glutamate (R04173, EC 2.6.1.52). Catalysed by phosphoserine aminotransferase: MRET_1261.
3-Phosphonooxypyruvate <=> 3-Phospho-D-glycerate. 3-Phospho-D-glycerate + NAD+ <=> 3-Phosphonooxypyruvate + NADH + H+ (R01513, EC 1.1.1.95). Catalysed by D-3-phosphoglycerate dehydrogenase / 2-oxoglutarate reductase: MRET_2970.
O-Phospho-L-serine => L-Cysteine. O-Phospho-L-serine + Hydrogen sulfide <=> L-Cysteine + Orthophosphate (R07274, EC 2.5.1.47). Catalysed by cysteine synthase: MRET_0689, MRET_2195.
L-Methionine S-oxide => L-Methionine. L-Methionine + Thioredoxin disulfide + H2O <=> L-Methionine S-oxide + Thioredoxin (R02025, EC 1.8.4.14). Catalysed by L-methionine (R)-S-oxide reductase: MRET_2763.
(2R)-3-Sulfolactate <=> 3-Sulfopyruvate. (2R)-3-Sulfolactate + NAD+ <=> 3-Sulfopyruvate + NADH + H+ (R07136, EC 1.1.1.37). Catalysed by malate dehydrogenase: MRET_0611, MRET_1808.
